Pathway: irinotecan pharmacokinetics pathway
Species: Rattus rattus
Database: Rat Genome Database Pathway Ontology annotations
Description: The pathway of processing - absorption, distribution, metabolism or elimination - of irinotecan, a drug used in the treatment of several types of cancer. Genetic variations can result in changes in the availability of the drug.
Identifier: PW:0001225
Parent terms: is a irinotecan drug pathway
Evidence codes: ISO sequence orthology

Genes annotated directly: ISO from SMPDB (16):
Abcc1, Dnajb11, Abcb1, Ppib, Bche, Ugt1a1, Hyou1, Erp29, Hsp90b1, Pdia4, Top1, Pdia6, Hspa5, Pdia2, Sdf2l1, Abcc2
